Organism: Triticum aestivum
Source: MapMan bin assignment (PLAZA 5.0)

Genes assigned to this bin (3):
- LOC123128056 (histone acetyltransferase MCC1)
- LOC123137839 (histone acetyltransferase MCC1)
- LOC123145150 (histone acetyltransferase MCC1)

MapMan bin: Protein modification > acetylation > N-terminal acetylase (NAA60)
Identifier: 18.2.7
Parent bin: Protein modification > acetylation
